Organism: Homo sapiens

Predicted complexes listed under this subunit:
GPAT4, [this subunit] [hu.MAP3]

Subunit: MAIP1